LOC103859682 targets (part 1 of 2)
Brassica rapa, PlantRegMap

Genes with the motif in their promoter (2088):
LOC103249160, LOC103827555, LOC103827600, LOC103827608, LOC103827616, LOC103827626, LOC103827675, LOC103827676, LOC103827745, LOC103827751, LOC103827803, LOC103827835, LOC103827900, LOC103827937, LOC103828023, LOC103828051, LOC103828097, LOC103828105, LOC103828113, LOC103828137, LOC103828144, LOC103828156, LOC103828169, LOC103828172, LOC103828201,
LOC103828282, LOC103828312, LOC103828321, LOC103828383, LOC103828391, LOC103828393, LOC103828421, LOC103828434, LOC103828435, LOC103828510, LOC103828511, LOC103828513, LOC103828548, LOC103828577, LOC103828635, LOC103828637, LOC103828655, LOC103828674, LOC103828733, LOC103828779, LOC103828786, LOC103828805, LOC103828822, LOC103828889, LOC103828914,
LOC103828930, LOC103828964, LOC103828995, LOC103828997, LOC103829012, LOC103829024, LOC103829051, LOC103829063, LOC103829086, LOC103829114, LOC103829116, LOC103829119, LOC103829121, LOC103829125, LOC103829149, LOC103829151, LOC103829152, LOC103829153, LOC103829164, LOC103829173, LOC103829194, LOC103829200, LOC103829201, LOC103829207, LOC103829245,
LOC103829334, LOC103829338, LOC103829366, LOC103829394, LOC103829425, LOC103829455, LOC103829456, LOC103829460, LOC103829467, LOC103829469, LOC103829509, LOC103829525, LOC103829527, LOC103829546, LOC103829577, LOC103829587, LOC103829636, LOC103829664, LOC103829705, LOC103829718, LOC103829790, LOC103829828, LOC103829842, LOC103829853, LOC103829878,
LOC103829910, LOC103829941, LOC103829942, LOC103829952, LOC103829960, LOC103829973, LOC103830044, LOC103830065, LOC103830077, LOC103830093, LOC103830141, LOC103830144, LOC103830178, LOC103830233, LOC103830254, LOC103830271, LOC103830273, LOC103830278, LOC103830281, LOC103830284, LOC103830295, LOC103830303, LOC103830304, LOC103830322, LOC103830344,
LOC103830351, LOC103830365, LOC103830372, LOC103830385, LOC103830386, LOC103830395, LOC103830398, LOC103830444, LOC103830447, LOC103830448, LOC103830450, LOC103830501, LOC103830543, LOC103830564, LOC103830590, LOC103830632, LOC103830635, LOC103830654, LOC103830661, LOC103830685, LOC103830735, LOC103830755, LOC103830759, LOC103830762, LOC103830805,
LOC103830806, LOC103830834, LOC103830844, LOC103830856, LOC103830960, LOC103831019, LOC103831033, LOC103831034, LOC103831043, LOC103831049, LOC103831080, LOC103831094, LOC103831113, LOC103831150, LOC103831185, LOC103831220, LOC103831244, LOC103831259, LOC103831287, LOC103831409, LOC103831411, LOC103831429, LOC103831508, LOC103831528, LOC103831542,
LOC103831544, LOC103831560, LOC103831575, LOC103831576, LOC103831595, LOC103831639, LOC103831658, LOC103831682, LOC103831683, LOC103831694, LOC103831697, LOC103831698, LOC103831699, LOC103831704, LOC103831720, LOC103831780, LOC103831793, LOC103831863, LOC103831867, LOC103831868, LOC103831886, LOC103831888, LOC103831890, LOC103831909, LOC103831911,
LOC103831920, LOC103831950, LOC103831978, LOC103831979, LOC103832060, LOC103832063, LOC103832066, LOC103832089, LOC103832145, LOC103832189, LOC103832205, LOC103832220, LOC103832239, LOC103832276, LOC103832340, LOC103832342, LOC103832350, LOC103832353, LOC103832365, LOC103832366, LOC103832368, LOC103832384, LOC103832441, LOC103832444, LOC103832461,
LOC103832474, LOC103832503, LOC103832530, LOC103832539, LOC103832540, LOC103832566, LOC103832610, LOC103832642, LOC103832713, LOC103832720, LOC103832827, LOC103832839, LOC103832871, LOC103832876, LOC103832970, LOC103833076, LOC103833080, LOC103833088, LOC103833110, LOC103833124, LOC103833166, LOC103833167, LOC103833168, LOC103833187, LOC103833190,
LOC103833325, LOC103833358, LOC103833360, LOC103833361, LOC103833388, LOC103833400, LOC103833420, LOC103833455, LOC103833521, LOC103833543, LOC103833554, LOC103833556, LOC103833566, LOC103833616, LOC103833656, LOC103833663, LOC103833670, LOC103833699, LOC103833737, LOC103833745, LOC103833828, LOC103833858, LOC103833885, LOC103833891, LOC103833896,
LOC103834020, LOC103834044, LOC103834093, LOC103834111, LOC103834112, LOC103834113, LOC103834128, LOC103834150, LOC103834156, LOC103834181, LOC103834183, LOC103834203, LOC103834206, LOC103834207, LOC103834208, LOC103834214, LOC103834253, LOC103834267, LOC103834331, LOC103834332, LOC103834372, LOC103834396, LOC103834426, LOC103834441, LOC103834507,
LOC103834589, LOC103834696, LOC103834753, LOC103834778, LOC103834829, LOC103834876, LOC103834884, LOC103834915, LOC103834946, LOC103834959, LOC103834982, LOC103835018, LOC103835022, LOC103835054, LOC103835106, LOC103835147, LOC103835177, LOC103835201, LOC103835203, LOC103835208, LOC103835209, LOC103835238, LOC103835252, LOC103835339, LOC103835365,
LOC103835367, LOC103835398, LOC103835444, LOC103835525, LOC103835556, LOC103835557, LOC103835558, LOC103835568, LOC103835610, LOC103835634, LOC103835739, LOC103835740, LOC103835791, LOC103835821, LOC103835830, LOC103835832, LOC103835863, LOC103835868, LOC103835917, LOC103835935, LOC103835988, LOC103835990, LOC103835997, LOC103836025, LOC103836085,
LOC103836089, LOC103836163, LOC103836177, LOC103836321, LOC103836324, LOC103836337, LOC103836353, LOC103836434, LOC103836440, LOC103836506, LOC103836508, LOC103836512, LOC103836513, LOC103836514, LOC103836535, LOC103836591, LOC103836630, LOC103836632, LOC103836638, LOC103836659, LOC103836669, LOC103836686, LOC103836697, LOC103836703, LOC103836707,
LOC103836740, LOC103836743, LOC103836745, LOC103836779, LOC103836780, LOC103836785, LOC103836796, LOC103836797, LOC103836827, LOC103836845, LOC103836872, LOC103836938, LOC103836944, LOC103836977, LOC103837029, LOC103837036, LOC103837076, LOC103837085, LOC103837106, LOC103837110, LOC103837122, LOC103837134, LOC103837176, LOC103837229, LOC103837239,
LOC103837243, LOC103837277, LOC103837310, LOC103837369, LOC103837370, LOC103837399, LOC103837413, LOC103837466, LOC103837477, LOC103837482, LOC103837509, LOC103837515, LOC103837525, LOC103837542, LOC103837550, LOC103837564, LOC103837571, LOC103837581, LOC103837594, LOC103837601, LOC103837602, LOC103837603, LOC103837605, LOC103837606, LOC103837612,
LOC103837613, LOC103837632, LOC103837735, LOC103837738, LOC103837741, LOC103837776, LOC103837787, LOC103837788, LOC103837792, LOC103837801, LOC103837852, LOC103837868, LOC103837871, LOC103837879, LOC103837897, LOC103837904, LOC103837974, LOC103838053, LOC103838060, LOC103838069, LOC103838115, LOC103838116, LOC103838144, LOC103838196, LOC103838202,
LOC103838203, LOC103838204, LOC103838226, LOC103838238, LOC103838240, LOC103838253, LOC103838263, LOC103838294, LOC103838295, LOC103838305, LOC103838328, LOC103838370, LOC103838382, LOC103838502, LOC103838642, LOC103838652, LOC103838676, LOC103838684, LOC103838812, LOC103838896, LOC103838898, LOC103838908, LOC103838926, LOC103838956, LOC103838958,
LOC103838959, LOC103839029, LOC103839039, LOC103839040, LOC103839051, LOC103839067, LOC103839068, LOC103839090, LOC103839096, LOC103839107, LOC103839161, LOC103839174, LOC103839189, LOC103839241, LOC103839325, LOC103839366, LOC103839367, LOC103839436, LOC103839464, LOC103839510, LOC103839511, LOC103839513, LOC103839532, LOC103839539, LOC103839558,
LOC103839596, LOC103839619, LOC103839633, LOC103839660, LOC103839661, LOC103839671, LOC103839709, LOC103839723, LOC103839731, LOC103839813, LOC103839925, LOC103840007, LOC103840022, LOC103840034, LOC103840055, LOC103840066, LOC103840067, LOC103840142, LOC103840154, LOC103840181, LOC103840210, LOC103840211, LOC103840263, LOC103840391, LOC103840392,
LOC103840397, LOC103840488, LOC103840509, LOC103840514, LOC103840524, LOC103840525, LOC103840570, LOC103840585, LOC103840621, LOC103840641, LOC103840646, LOC103840670, LOC103840688, LOC103840698, LOC103840796, LOC103840799, LOC103840900, LOC103840913, LOC103840945, LOC103840977, LOC103841026, LOC103841052, LOC103841053, LOC103841116, LOC103841122,
LOC103841131, LOC103841148, LOC103841150, LOC103841157, LOC103841163, LOC103841170, LOC103841198, LOC103841210, LOC103841216, LOC103841232, LOC103841233, LOC103841283, LOC103841284, LOC103841286, LOC103841308, LOC103841321, LOC103841346, LOC103841366, LOC103841368, LOC103841447, LOC103841506, LOC103841511, LOC103841528, LOC103841541, LOC103841570,
LOC103841579, LOC103841585, LOC103841589, LOC103841591, LOC103841624, LOC103841628, LOC103841652, LOC103841661, LOC103841672, LOC103841699, LOC103841705, LOC103841740, LOC103841744, LOC103841749, LOC103841764, LOC103841785, LOC103841808, LOC103841818, LOC103841829, LOC103841899, LOC103841911, LOC103841927, LOC103841986, LOC103842040, LOC103842045,
LOC103842046, LOC103842054, LOC103842082, LOC103842108, LOC103842112, LOC103842129, LOC103842160, LOC103842175, LOC103842177, LOC103842178, LOC103842199, LOC103842244, LOC103842254, LOC103842255, LOC103842281, LOC103842282, LOC103842298, LOC103842306, LOC103842315, LOC103842317, LOC103842371, LOC103842416, LOC103842445, LOC103842487, LOC103842497,
LOC103842498, LOC103842499, LOC103842508, LOC103842514, LOC103842518, LOC103842529, LOC103842541, LOC103842559, LOC103842581, LOC103842583, LOC103842587, LOC103842629, LOC103842689, LOC103842696, LOC103842698, LOC103842730, LOC103842759, LOC103842777, LOC103842809, LOC103842855, LOC103842858, LOC103842862, LOC103842865, LOC103842872, LOC103842879,
LOC103842904, LOC103842971, LOC103842981, LOC103842997, LOC103843027, LOC103843028, LOC103843051, LOC103843061, LOC103843098, LOC103843172, LOC103843177, LOC103843266, LOC103843274, LOC103843319, LOC103843343, LOC103843356, LOC103843418, LOC103843434, LOC103843464, LOC103843500, LOC103843515, LOC103843547, LOC103843550, LOC103843557, LOC103843560,
LOC103843564, LOC103843566, LOC103843568, LOC103843591, LOC103843593, LOC103843594, LOC103843649, LOC103843655, LOC103843670, LOC103843672, LOC103843674, LOC103843691, LOC103843692, LOC103843705, LOC103843721, LOC103843815, LOC103843816, LOC103843818, LOC103843820, LOC103843821, LOC103843841, LOC103843891, LOC103843913, LOC103843914, LOC103843944,
LOC103843958, LOC103844010, LOC103844015, LOC103844019, LOC103844056, LOC103844062, LOC103844063, LOC103844064, LOC103844067, LOC103844163, LOC103844178, LOC103844196, LOC103844206, LOC103844233, LOC103844258, LOC103844289, LOC103844320, LOC103844323, LOC103844362, LOC103844363, LOC103844368, LOC103844373, LOC103844384, LOC103844404, LOC103844512,
LOC103844551, LOC103844582, LOC103844595, LOC103844603, LOC103844605, LOC103844610, LOC103844699, LOC103844739, LOC103844756, LOC103844776, LOC103844789, LOC103844845, LOC103844868, LOC103844921, LOC103844958, LOC103845000, LOC103845001, LOC103845003, LOC103845006, LOC103845047, LOC103845071, LOC103845087, LOC103845095, LOC103845099, LOC103845100,
LOC103845143, LOC103845166, LOC103845181, LOC103845235, LOC103845247, LOC103845248, LOC103845250, LOC103845262, LOC103845265, LOC103845327, LOC103845365, LOC103845384, LOC103845414, LOC103845470, LOC103845480, LOC103845503, LOC103845511, LOC103845623, LOC103845657, LOC103845700, LOC103845706, LOC103845707, LOC103845713, LOC103845721, LOC103845772,
LOC103845896, LOC103845916, LOC103845944, LOC103845981, LOC103846025, LOC103846049, LOC103846076, LOC103846099, LOC103846159, LOC103846170, LOC103846176, LOC103846192, LOC103846234, LOC103846258, LOC103846270, LOC103846275, LOC103846283, LOC103846284, LOC103846285, LOC103846289, LOC103846298, LOC103846299, LOC103846300, LOC103846334, LOC103846367,
LOC103846374, LOC103846388, LOC103846389, LOC103846390, LOC103846428, LOC103846430, LOC103846463, LOC103846476, LOC103846498, LOC103846514, LOC103846523, LOC103846535, LOC103846584, LOC103846587, LOC103846614, LOC103846690, LOC103846694, LOC103846700, LOC103846738, LOC103846739, LOC103846760, LOC103846822, LOC103846844, LOC103846853, LOC103846854,
LOC103846872, LOC103846898, LOC103846936, LOC103846957, LOC103846977, LOC103846984, LOC103846996, LOC103846999, LOC103847015, LOC103847020, LOC103847073, LOC103847086, LOC103847087, LOC103847090, LOC103847119, LOC103847139, LOC103847168, LOC103847184, LOC103847190, LOC103847205, LOC103847215, LOC103847225, LOC103847236, LOC103847245, LOC103847250,
LOC103847252, LOC103847272, LOC103847273, LOC103847347, LOC103847360, LOC103847401, LOC103847417, LOC103847419, LOC103847432, LOC103847442, LOC103847452, LOC103847462, LOC103847465, LOC103847483, LOC103847487, LOC103847508, LOC103847515, LOC103847524, LOC103847541, LOC103847555, LOC103847575, LOC103847576, LOC103847578, LOC103847583, LOC103847586,
LOC103847595, LOC103847623, LOC103847659, LOC103847662, LOC103847690, LOC103847721, LOC103847761, LOC103847780, LOC103847839, LOC103847841, LOC103847861, LOC103847954, LOC103847962, LOC103847968, LOC103847980, LOC103848014, LOC103848052, LOC103848098, LOC103848142, LOC103848180, LOC103848195, LOC103848204, LOC103848381, LOC103848406, LOC103848511,
LOC103848514, LOC103848523, LOC103848533, LOC103848535, LOC103848545, LOC103848589, LOC103848606, LOC103848610, LOC103848663, LOC103848686, LOC103848699, LOC103848730, LOC103848731, LOC103848748, LOC103848777, LOC103848816, LOC103848850, LOC103848853, LOC103848861, LOC103848862, LOC103848863, LOC103848884, LOC103848908, LOC103848914, LOC103848955,
LOC103848993, LOC103849000, LOC103849040, LOC103849057, LOC103849071, LOC103849195, LOC103849206, LOC103849243, LOC103849253, LOC103849273, LOC103849290, LOC103849357, LOC103849421, LOC103849467, LOC103849473, LOC103849498, LOC103849605, LOC103849615, LOC103849629, LOC103849634, LOC103849638, LOC103849640, LOC103849642, LOC103849653, LOC103849665,
LOC103849673, LOC103849698, LOC103849699, LOC103849753, LOC103849830, LOC103849859, LOC103849863, LOC103849932, LOC103849952, LOC103850040, LOC103850073, LOC103850130, LOC103850180, LOC103850226, LOC103850233, LOC103850250, LOC103850318, LOC103850354, LOC103850359, LOC103850361, LOC103850415, LOC103850429, LOC103850492, LOC103850513, LOC103850533,
LOC103850542, LOC103850545, LOC103850560, LOC103850584, LOC103850610, LOC103850612, LOC103850613, LOC103850618, LOC103850620, LOC103850631, LOC103850676, LOC103850680, LOC103850700, LOC103850708, LOC103850773, LOC103850780, LOC103850793, LOC103850798, LOC103850804, LOC103850821, LOC103850836, LOC103850911, LOC103850913, LOC103850920, LOC103850961,
LOC103850962, LOC103850981, LOC103850987, LOC103851006, LOC103851018, LOC103851038, LOC103851044, LOC103851057, LOC103851066, LOC103851069, LOC103851096, LOC103851114, LOC103851184, LOC103851194, LOC103851196, LOC103851210, LOC103851214, LOC103851268, LOC103851269, LOC103851301, LOC103851352, LOC103851414, LOC103851431, LOC103851432, LOC103851455,
LOC103851458, LOC103851512, LOC103851524, LOC103851526, LOC103851538, LOC103851573, LOC103851595, LOC103851606, LOC103851610, LOC103851631, LOC103851711, LOC103851720, LOC103851765, LOC103851782, LOC103851798, LOC103851799, LOC103851821, LOC103851903, LOC103851911, LOC103851924, LOC103851988, LOC103852010, LOC103852042, LOC103852051, LOC103852053
